Pathway: Fructose and mannose metabolism - Pseudoalteromonas piscicida
KEGG pathway ppis00051
Organism: Pseudoalteromonas piscicida (Prokaryotes > Bacteria > other Gammaproteobacteria > Pseudoalteromonas)
Genes are placed on KEGG's reference pathway by orthology. The organism may not use every step.
Class: Metabolism > Carbohydrate metabolism

Reactions
- D-Mannose 1-phosphate => GDP-mannose. GTP + D-Mannose 1-phosphate <=> Diphosphate + GDP-mannose (R00885, EC 2.7.7.13). Catalysed by mannose-1-phosphate guanylyltransferase: B1L02_11040.
- D-Fructose => D-Fructose 6-phosphate. ATP + D-Fructose <=> ADP + D-Fructose 6-phosphate (R00760, EC 2.7.1.4). Catalysed by fructokinase: B1L02_19600, B1L02_20670.
- D-Fructose 6-phosphate => D-Fructose 1,6-bisphosphate. ATP + D-Fructose 6-phosphate <=> ADP + D-Fructose 1,6-bisphosphate (R00756, EC 2.7.1.11). Catalysed by 6-phosphofructokinase 1: B1L02_02890.
- D-Fructose 1,6-bisphosphate => D-Fructose 6-phosphate. D-Fructose 1,6-bisphosphate + H2O <=> D-Fructose 6-phosphate + Orthophosphate (R00762, EC 3.1.3.11). Catalysed by fructose-1,6-bisphosphatase I: B1L02_16445.
- D-Fructose 1,6-bisphosphate <=> D-Glyceraldehyde 3-phosphate. D-Fructose 1,6-bisphosphate <=> Glycerone phosphate + D-Glyceraldehyde 3-phosphate (R01068, EC 4.1.2.13). Catalysed by fructose-bisphosphate aldolase, class II: B1L02_02035.
- D-Glyceraldehyde 3-phosphate <=> Glycerone phosphate (R01015, EC 5.3.1.1). Catalysed by triosephosphate isomerase (TIM): B1L02_06360.
- D-Fructose 1-phosphate <=> Glycerone phosphate + D-Glyceraldehyde (R02568, EC 4.1.2.13). Catalysed by fructose-bisphosphate aldolase, class II: B1L02_02035.

Other genes on the map
- B1L02_20665: N-acylglucosamine 2-epimerase [K29027; EC 5.3.1.7]
